Pathway: Ether lipid metabolism - Kingella kingae
KEGG pathway kki00565
Organism: Kingella kingae (Prokaryotes > Bacteria > Betaproteobacteria > Kingella)
Projected from a reference pathway through KEGG orthologs, so not all of it need apply to this organism.
Only part of this genome's gene assignments is listed here.
Class: Metabolism > Lipid metabolism

[Reactions]
- O-1-Alk-1-enyl-2-acyl-sn-glycero-3-phosphoethanolamine => 1-(1-Alkenyl)-sn-glycero-3-phosphoethanolamine. O-1-Alk-1-enyl-2-acyl-sn-glycero-3-phosphoethanolamine + H2O <=> 1-(1-Alkenyl)-sn-glycero-3-phosphoethanolamine + Carboxylate (R07379, EC 3.1.1.4). Catalysed by phospholipase A1/A2: KKKWG1_1161.
- 1-Radyl-2-acyl-sn-glycero-3-phosphocholine => 1-Organyl-2-lyso-sn-glycero-3-phosphocholine. 1-Radyl-2-acyl-sn-glycero-3-phosphocholine + H2O <=> 1-Organyl-2-lyso-sn-glycero-3-phosphocholine + Carboxylate (R07387, EC 3.1.1.4). Catalysed by phospholipase A1/A2: KKKWG1_1161.
